2-deoxy-D-ribose 1-phosphate degradation in Lawsonibacter faecis

Class: Carbohydrate degradation. Proteins placed by automatic annotation (unreviewed entries).

Sub-pathway: D-glyceraldehyde 3-phosphate and acetaldehyde from 2-deoxy-alpha-D-ribose 1-phosphate
Step 2 of 2: deoxyribose-phosphate aldolase (EC 4.1.2.4). Genes: deoC (H8S62_00515, A0A8J6JG63), deoC (H8S62_00470, A0A8J6JIS4), deoC (H8S62_16845, A0A8J6MES2)
  2-deoxy-D-ribose 5-phosphate = D-glyceraldehyde 3-phosphate + acetaldehyde [RHEA:12821]
